Pathway: Monobactam biosynthesis - Burkholderiales bacterium YL45
KEGG pathway bbay00261
Organism: Burkholderiales bacterium YL45 (Prokaryotes > Bacteria > Betaproteobacteria > unclassified Burkholderiales)
Projected from a reference pathway through KEGG orthologs, so not all of it need apply to this organism.
Class: Metabolism > Biosynthesis of other secondary metabolites

Monobactams are beta-lactam antibiotics containing a monocyclic beta-lactam nucleus, which is structurally different from penicillin and cephalosporin core structures with another fused ring. This diagram shows biosynthesis of nocardicin A, a naturally occurring monobactam, via the pentapeptide formed by condensation of L-4-hydroxyphenylglycine (L-pHPG), L-arginine and L-serine. Other naturally occurring monobactams are also shown but the biosynthetic pathway is not yet fully characterized. Sulfazecin and other 3-aminomonobactamic acid derivatives are derived from serine or threonine, and tabtoxinine-beta-lactam is a phytotoxin. Aztreonam, a synthetic monobactam originally isolated as SQ 26,180 from Chromobacterium violaceum, is the first clinically used monobactam.

## Reactions
* L-Aspartate => 4-Phospho-L-aspartate. ATP + L-Aspartate <=> ADP + 4-Phospho-L-aspartate (R00480, EC 2.7.2.4). Catalysed by aspartate kinase: A4V04_02485.
* Pyruvate + L-Aspartate 4-semialdehyde => (2S,4S)-4-Hydroxy-2,3,4,5-tetrahydrodipicolinate. L-Aspartate 4-semialdehyde + Pyruvate <=> (2S,4S)-4-Hydroxy-2,3,4,5-tetrahydrodipicolinate + H2O (R10147, EC 4.3.3.7). Catalysed by 4-hydroxy-tetrahydrodipicolinate synthase: A4V04_03240.
* (2S,4S)-4-Hydroxy-2,3,4,5-tetrahydrodipicolinate => 2,3,4,5-Tetrahydrodipicolinate. 2,3,4,5-Tetrahydrodipicolinate + NAD+ + H2O <=> (2S,4S)-4-Hydroxy-2,3,4,5-tetrahydrodipicolinate + NADH + H+ (R04198, EC 1.17.1.8). Catalysed by 4-hydroxy-tetrahydrodipicolinate reductase: A4V04_01150.
* (2S,4S)-4-Hydroxy-2,3,4,5-tetrahydrodipicolinate => 2,3,4,5-Tetrahydrodipicolinate. 2,3,4,5-Tetrahydrodipicolinate + NADP+ + H2O <=> (2S,4S)-4-Hydroxy-2,3,4,5-tetrahydrodipicolinate + NADPH + H+ (R04199, EC 1.17.1.8). Catalysed by 4-hydroxy-tetrahydrodipicolinate reductase: A4V04_01150.
* (S)-4-Hydroxymandelate => 4-Hydroxyphenylglyoxylate. (S)-4-Hydroxymandelate + Oxygen <=> 4-Hydroxyphenylglyoxylate + Hydrogen peroxide (R06633, EC 1.1.3.46). Catalysed by 4-hydroxymandelate oxidase: A4V04_09650.

## Other genes on the map
* A4V04_03480: aspartate-semialdehyde dehydrogenase [K00133; EC 1.2.1.11]
